beta-Alanine metabolism - Eubacterium callanderi
KEGG pathway elm00410
Organism: Eubacterium callanderi (Prokaryotes > Bacteria > Clostridia > Eubacterium)
Genes are placed on KEGG's reference pathway by orthology. The organism may not use every step.
Class: Metabolism > Metabolism of other amino acids

## Reactions
* Propanoyl-CoA <=> Propenoyl-CoA. Electron-transferring flavoprotein + Propanoyl-CoA <=> Reduced electron-transferring flavoprotein + Propenoyl-CoA (R04432, EC 1.3.8.1). Catalysed by butyryl-CoA dehydrogenase: ELI_0540, ELI_3771.
* L-Aspartate => beta-Alanine. L-Aspartate <=> beta-Alanine + CO2 (R00489, EC 4.1.1.15). Catalysed by glutamate decarboxylase: ELI_0972.
* 5,6-Dihydrouracil <=> 3-Ureidopropionate. 5,6-Dihydrouracil + H2O <=> 3-Ureidopropionate (R02269, EC 3.5.2.2). Catalysed by dihydropyrimidinase: ELI_2449.
